Clusters of the STRING functional association network
Organism: Flavobacterium johnsoniae UW101
Each line gives the genes, then the name.

traJ, FJOH_RS15580, FJOH_RS15585, FJOH_RS26595, FJOH_RS15595 -> Mixed, incl. TraG, P-loop domain, and Conjugative transposon, TraJ
FJOH_RS15670, FJOH_RS15675, FJOH_RS15680, FJOH_RS15685, mobA -> Mixed, incl. RteC protein, and Topoisomerase C-terminal repeat
FJOH_RS15460, Fjoh_2981, FJOH_RS26585, FJOH_RS15480, FJOH_RS15485 -> Mixed, incl. Ubiquitin-like modifier activating enzyme activity, and DNA integration
FJOH_RS18500, FJOH_RS18505, FJOH_RS18510, FJOH_RS18515, FJOH_RS18520 -> Mixed, incl. PcfJ-like protein, and PcfK-like protein
FJOH_RS22675, FJOH_RS22680, FJOH_RS22685, FJOH_RS22690, FJOH_RS22695, FJOH_RS27435, FJOH_RS22700 -> Mixed, incl. PcfJ-like protein, and PcfK-like protein
FJOH_RS04880, FJOH_RS04885, FJOH_RS12130, FJOH_RS18675, FJOH_RS18910, FJOH_RS18915, FJOH_RS18920, FJOH_RS18925, FJOH_RS18930, FJOH_RS18935, FJOH_RS18940, FJOH_RS20275, FJOH_RS23340 -> Mostly uncharacterized, incl. AAA domain, group 15, and Reverse transcriptase domain
FJOH_RS18910, FJOH_RS18915, FJOH_RS18920, FJOH_RS18925, FJOH_RS18930, FJOH_RS18935, FJOH_RS18940 -> Mixed, incl. AAA domain, group 15, and Bacterial mobilisation protein (MobC)
FJOH_RS04880, FJOH_RS04885, FJOH_RS12130, FJOH_RS18675, FJOH_RS20275, FJOH_RS23340 -> Mixed, incl. Reverse transcriptase domain, and InsA C-terminal domain
FJOH_RS13645, FJOH_RS13650, FJOH_RS13655, FJOH_RS13660, FJOH_RS14025, FJOH_RS14030, FJOH_RS18575, FJOH_RS18580, FJOH_RS18585, FJOH_RS18590, FJOH_RS18595 -> Helix-turn-helix domain, and Arm, DNA-binding domain
FJOH_RS14025, FJOH_RS14030, FJOH_RS18575, FJOH_RS18580, FJOH_RS18585, FJOH_RS18590 -> Helix-turn-helix domain, and Arm, DNA-binding domain
dapF, dapB, FJOH_RS02730, lysA, FJOH_RS17240, dapA -> Lysine biosynthesis
FJOH_RS05680, FJOH_RS13955, FJOH_RS13960, FJOH_RS13965, FJOH_RS13970, FJOH_RS13975, FJOH_RS13980, FJOH_RS13985, FJOH_RS13990, FJOH_RS14000, FJOH_RS14005, FJOH_RS14010, FJOH_RS22705, FJOH_RS27285, FJOH_RS27290, FJOH_RS22715, FJOH_RS22720, FJOH_RS22725, FJOH_RS22730, FJOH_RS22735, FJOH_RS22740, FJOH_RS22745, FJOH_RS23130 -> Mixed, incl. DNA modification, and Domain of unknown function DUF262
FJOH_RS05680, FJOH_RS13955, FJOH_RS13960, FJOH_RS13965, FJOH_RS13970, FJOH_RS13975, FJOH_RS13980, FJOH_RS13985, FJOH_RS13990, FJOH_RS14000, FJOH_RS14005, FJOH_RS14010, FJOH_RS23130 -> Mixed, incl. Domain of unknown function DUF262, and DNA restriction-modification system
FJOH_RS05680, FJOH_RS13975, FJOH_RS13980, FJOH_RS13985, FJOH_RS13990, FJOH_RS23130 -> Mixed, incl. DNA restriction-modification system, and HNH nuclease
FJOH_RS22705, FJOH_RS27285, FJOH_RS27290, FJOH_RS22715, FJOH_RS22720, FJOH_RS22725, FJOH_RS22730, FJOH_RS22735, FJOH_RS22740, FJOH_RS22745 -> Mixed, incl. DNA modification, and Nucleotidyl transferase AbiEii toxin, Type IV TA system
FJOH_RS22715, FJOH_RS22720, FJOH_RS22725, FJOH_RS22730, FJOH_RS22740 -> DNA modification, and tRNA endonuclease-like domain superfamily
FJOH_RS13665, FJOH_RS13670, FJOH_RS26575, FJOH_RS15435, FJOH_RS15540, ltrA, xseB, xseA, FJOH_RS19555, FJOH_RS19560, FJOH_RS19565, FJOH_RS19570, FJOH_RS22890 -> Mixed, incl. HTH-like domain, and Exodeoxyribonuclease VII complex
FJOH_RS13665, FJOH_RS13670, FJOH_RS15540, ltrA, FJOH_RS19565, FJOH_RS19570, FJOH_RS22890 -> HTH-like domain, and Transposase
FJOH_RS02175, FJOH_RS02180, FJOH_RS03145, FJOH_RS03150, FJOH_RS03155, FJOH_RS03160, FJOH_RS03165, FJOH_RS03170, FJOH_RS03175, FJOH_RS27150, FJOH_RS03185, FJOH_RS03195, FJOH_RS03200, FJOH_RS03205, FJOH_RS03210, FJOH_RS03215, FJOH_RS03220, FJOH_RS03225, Fjoh_0616, FJOH_RS03235, FJOH_RS03240, FJOH_RS03245, FJOH_RS03250, FJOH_RS03255, FJOH_RS03260, FJOH_RS03265, FJOH_RS27125, FJOH_RS03280, FJOH_RS03285, FJOH_RS03290, FJOH_RS03295, FJOH_RS03300, FJOH_RS03305, FJOH_RS03310, FJOH_RS03315, FJOH_RS05990, FJOH_RS13825, FJOH_RS13830, FJOH_RS26260, FJOH_RS13840, FJOH_RS13890, FJOH_RS26265, FJOH_RS13900, FJOH_RS19125, FJOH_RS19130, FJOH_RS19135, FJOH_RS27145, FJOH_RS19315, FJOH_RS26320, FJOH_RS19325, FJOH_RS19330 -> Mostly uncharacterized, incl. Rhs repeat-associated core, and Leucine-rich repeat
FJOH_RS03145, FJOH_RS03150, FJOH_RS03155, FJOH_RS03160, FJOH_RS03165, FJOH_RS03170, FJOH_RS03175, FJOH_RS27150, FJOH_RS03185, FJOH_RS03195, FJOH_RS03200, FJOH_RS03205, FJOH_RS03210, FJOH_RS03215, FJOH_RS03220, FJOH_RS03225, Fjoh_0616, FJOH_RS03235, FJOH_RS03240, FJOH_RS03245, FJOH_RS03250, FJOH_RS03255, FJOH_RS03260, FJOH_RS03265, FJOH_RS27125, FJOH_RS03280, FJOH_RS03285, FJOH_RS03290, FJOH_RS03295, FJOH_RS03300, FJOH_RS03305, FJOH_RS03310, FJOH_RS03315 -> Mostly uncharacterized, incl. Leucine-rich repeat, and Secretion
FJOH_RS03195, FJOH_RS03200, FJOH_RS03205, FJOH_RS03210, FJOH_RS03215, FJOH_RS03220, FJOH_RS03225, Fjoh_0616, FJOH_RS03235, FJOH_RS03240, FJOH_RS03245, FJOH_RS03250, FJOH_RS03255, FJOH_RS03260, FJOH_RS03265, FJOH_RS27125, FJOH_RS03280, FJOH_RS03285, FJOH_RS03290, FJOH_RS03295, FJOH_RS03300, FJOH_RS03305, FJOH_RS03310, FJOH_RS03315 -> Mostly uncharacterized, incl. Secretion, and SMI1 / KNR4 family
FJOH_RS03200, FJOH_RS03205, FJOH_RS03220, FJOH_RS03225, Fjoh_0616, FJOH_RS03235, FJOH_RS03240, FJOH_RS03245, FJOH_RS03250, FJOH_RS03255, FJOH_RS03260 -> Mixed, incl. Secretion, and Fibronectin type III superfamily
FJOH_RS03220, FJOH_RS03225, FJOH_RS03235, FJOH_RS03240, FJOH_RS03245, FJOH_RS03255 -> Secretion, and Fibronectin type III superfamily
FJOH_RS03265, FJOH_RS27125, FJOH_RS03280, FJOH_RS03285, FJOH_RS03290, FJOH_RS03295 -> Mostly uncharacterized, incl. SMI1 / KNR4 family
FJOH_RS03155, FJOH_RS03170, FJOH_RS03175, FJOH_RS27150, FJOH_RS03185 -> Mixed, incl. Cell projection assembly, and Immunoglobulin subtype
proC, pruA, FJOH_RS14605, proB, proA -> Proline biosynthesis, and FAD-linked oxidoreductase-like
FJOH_RS02175, FJOH_RS02180, FJOH_RS05990, FJOH_RS13825, FJOH_RS13830, FJOH_RS26260, FJOH_RS13840, FJOH_RS13890, FJOH_RS26265, FJOH_RS13900, FJOH_RS19315, FJOH_RS26320, FJOH_RS19325, FJOH_RS19330 -> Mixed, incl. Domain of unknown function DUF6443, and Quinoprotein alcohol dehydrogenase-like superfamily
FJOH_RS13825, FJOH_RS13830, FJOH_RS26260, FJOH_RS13840, FJOH_RS19315, FJOH_RS26320, FJOH_RS19325, FJOH_RS19330 -> Mixed, incl. Domain of unknown function DUF6443, and Quinoprotein alcohol dehydrogenase-like superfamily
FJOH_RS13855, FJOH_RS13860, FJOH_RS13865, FJOH_RS13870, FJOH_RS18685, FJOH_RS18690, FJOH_RS18695, Fjoh_3613, FJOH_RS18705, FJOH_RS18710, FJOH_RS18715, FJOH_RS18720, FJOH_RS18725, FJOH_RS18730, FJOH_RS18845, FJOH_RS18850, FJOH_RS18855, FJOH_RS18860, FJOH_RS18865, FJOH_RS18870, FJOH_RS18875, FJOH_RS18880, FJOH_RS18885, FJOH_RS18965, FJOH_RS18970, FJOH_RS18975, FJOH_RS18985, FJOH_RS18990, FJOH_RS18995, FJOH_RS19000, FJOH_RS19005, FJOH_RS19010, FJOH_RS19015, FJOH_RS19020, FJOH_RS19025, FJOH_RS19030, FJOH_RS19035, FJOH_RS19040, FJOH_RS19160, FJOH_RS19165, FJOH_RS19170, FJOH_RS19175, FJOH_RS19195, FJOH_RS27260, FJOH_RS19205, FJOH_RS19210, FJOH_RS19215, FJOH_RS19220, FJOH_RS19225, FJOH_RS19230 -> Mixed, incl. DNA primase activity, and Integrase, catalytic domain
FJOH_RS13855, FJOH_RS13860, FJOH_RS13865, FJOH_RS13870, FJOH_RS18685, FJOH_RS18690, FJOH_RS18695, Fjoh_3613, FJOH_RS18705, FJOH_RS18710, FJOH_RS18715, FJOH_RS18720, FJOH_RS18725, FJOH_RS18730, FJOH_RS18845, FJOH_RS18850, FJOH_RS18855, FJOH_RS18860, FJOH_RS18865, FJOH_RS18870, FJOH_RS18875, FJOH_RS18880, FJOH_RS18885, FJOH_RS19160, FJOH_RS19165, FJOH_RS19170, FJOH_RS19175, FJOH_RS19195, FJOH_RS27260, FJOH_RS19205, FJOH_RS19210, FJOH_RS19215, FJOH_RS19220, FJOH_RS19225, FJOH_RS19230 -> Mixed, incl. DNA primase activity, and Integrase, catalytic domain
FJOH_RS13855, FJOH_RS13860, FJOH_RS13865, FJOH_RS13870, FJOH_RS18685, FJOH_RS18690, FJOH_RS18695, Fjoh_3613, FJOH_RS18705, FJOH_RS18710, FJOH_RS18715, FJOH_RS18720, FJOH_RS18725, FJOH_RS18730, FJOH_RS19160, FJOH_RS19165, FJOH_RS19170, FJOH_RS19175, FJOH_RS19195, FJOH_RS27260, FJOH_RS19205, FJOH_RS19210, FJOH_RS19215, FJOH_RS19220, FJOH_RS19225, FJOH_RS19230 -> Mixed, incl. DNA primase activity, and Core-binding (CB) domain
FJOH_RS13855, FJOH_RS13860, FJOH_RS13865, FJOH_RS13870, FJOH_RS18685, FJOH_RS18690, FJOH_RS18695, Fjoh_3613, FJOH_RS18705, FJOH_RS18710, FJOH_RS18715, FJOH_RS18720, FJOH_RS18725, FJOH_RS18730, FJOH_RS19160, FJOH_RS19165, FJOH_RS19170, FJOH_RS19175 -> DNA primase activity, and Core-binding (CB) domain
FJOH_RS18705, FJOH_RS18710, FJOH_RS18715, FJOH_RS18720, FJOH_RS18725, FJOH_RS18730 -> Mixed, incl. DNA primase activity, and Antitoxin SocA-like, Panacea domain
FJOH_RS13855, FJOH_RS13860, FJOH_RS13865, FJOH_RS13870, FJOH_RS19160, FJOH_RS19165, FJOH_RS19170, FJOH_RS19175 -> Core-binding (CB) domain, and DNA primase activity
FJOH_RS19195, FJOH_RS27260, FJOH_RS19205, FJOH_RS19210, FJOH_RS19215, FJOH_RS19220, FJOH_RS19225, FJOH_RS19230 -> Mixed, incl. Phage integrase, N-terminal SAM-like domain, and AAA domain, putative AbiEii toxin, Type IV TA system
FJOH_RS18845, FJOH_RS18850, FJOH_RS18855, FJOH_RS18860, FJOH_RS18865 -> Zeta toxin, and DNA primase activity
FJOH_RS18965, FJOH_RS18970, FJOH_RS18975, FJOH_RS18985, FJOH_RS18990, FJOH_RS18995, FJOH_RS19000, FJOH_RS19005, FJOH_RS19010, FJOH_RS19015, FJOH_RS19020, FJOH_RS19025, FJOH_RS19030, FJOH_RS19035, FJOH_RS19040 -> Mixed, incl. DNA primase activity, and Protein kinase domain
FJOH_RS18995, FJOH_RS19000, FJOH_RS19005, FJOH_RS19010, FJOH_RS19015, FJOH_RS19020 -> Mixed, incl. DNA primase activity, and Integrase activity
FJOH_RS18965, FJOH_RS18970, FJOH_RS18975, FJOH_RS18985, FJOH_RS18990 -> Mixed, incl. Protein kinase domain, and Rhs repeat-associated core
FJOH_RS02785, FJOH_RS02790, FJOH_RS02795, FJOH_RS02805, nhaA1, FJOH_RS04390, FJOH_RS15155, FJOH_RS15160, FJOH_RS20195, hypE, FJOH_RS20205, hypB, hypA, FJOH_RS20220, FJOH_RS20225, cybH, FJOH_RS20235, hypF, FJOH_RS20245, hypD, FJOH_RS20255, nhaA2, FJOH_RS24925, FJOH_RS24930, FJOH_RS24935, FJOH_RS24940, ureD, ureG, ureF, ureE, ureC, ureB, ureA, FJOH_RS24980 -> Mixed, incl. Nickel cation binding, and Metal ion transmembrane transporter activity
